Valine, leucine, and isoleucine metabolism in Chlamydia gallinacea 08 1274 3
Subsystem of EMBL GEMs Chlamydia gallinacea 08 1274 3, a genome-scale metabolic model of Chlamydia gallinacea 08 1274 3. It holds 3 reactions and 2 genes.
The model file names no subsystems; reactions are grouped by the subsystem or pathway that their identifiers have in BiGG, VMH, KEGG or MetaCyc, so a group may be only a fragment of its pathway.

reaction | equation | compartment | EC | gene rule | PMID
VALDHr: Valine dehydrogenase | H2O + NAD+ + L-Valine <=> 3-Methyl-2-oxobutanoate + H+ + NADH + Ammonium | cytosol | 1.4.1.23, 1.4.1.9 | WP_021828615.1 | -
LEUTAi: Leucine transaminase (irreversible) | 4-Methyl-2-oxopentanoate + L-Glutamate => 2-Oxoglutarate + L-Leucine | cytosol | 2.6.1.67 | WP_021828779.1 | -
LLEUDr: L leucine dehydrogenase | H2O + L-Leucine + NAD+ <=> 4-Methyl-2-oxopentanoate + H+ + NADH + Ammonium | cytosol | 1.4.1.9 | WP_021828615.1 | -